Organism: Naumovozyma dairenensis CBS 421. Proteins placed by automatic annotation (unreviewed entries).

Sub-pathway: L-leucine from 3-methyl-2-oxobutanoate
Step 2 of 4: 3-isopropylmalate dehydratase (EC 4.2.1.33). Genes: NDAI0A03320 (NDAI_0A03320, G0W3V1), NDAI0D03580 (NDAI_0D03580, G0WA61)
  (2R,3S)-3-isopropylmalate = (2S)-2-isopropylmalate [RHEA:32287]
Step 3 of 4: 3-isopropylmalate dehydrogenase (EC 1.1.1.85). Genes: NDAI0G04230 (NDAI_0G04230, J7SAY8)
  (2R,3S)-3-isopropylmalate + NAD(+) = 4-methyl-2-oxopentanoate + CO2 + NADH [RHEA:32271]

Pathway: L-leucine biosynthesis (amino-acid biosynthesis) in Naumovozyma dairenensis CBS 421.
